tRNA modification in Muribaculum intestinale YL27

Genome GCF_001688845.2 (Bacteroidota); 37 of 67 orthologous groups present.

- DusA, tRNA-dihydrouridine synthase (COG0042; EC 1.3.1.91): A4V02_RS05135 (WP_068960506.1, 310 aa), A4V02_RS13680 (WP_068961917.1, 329 aa)
  (1) 5,6-dihydrouridine(20) in tRNA + NADP(+) = uridine(20) in tRNA + NADPH + H(+). (2) 5,6-dihydrouridine(20) in tRNA + NAD(+) = uridine(20) in tRNA + NADH + H(+)
- MiaA, tRNA A37 N6-isopentenylltransferase MiaA (COG0324; EC 2.5.1.75): A4V02_RS02350 (WP_068960056.1, 311 aa), A4V02_RS07530 (WP_068960882.1, 308 aa)
  adenosine(37) in tRNA + dimethylallyl diphosphate = N(6)-dimethylallyladenosine(37) in tRNA + diphosphate
- MiaB, tRNA A37 methylthiotransferase MiaB (COG0621; EC 2.8.4.3): A4V02_RS00855 (WP_068959831.1, 459 aa), A4V02_RS03370 (WP_068960223.1, 437 aa), A4V02_RS06850 (WP_068960779.1, 440 aa)
  N(6)-dimethylallyladenosine(37) in tRNA + (sulfur carrier)-SH + AH2 + 2 S-adenosyl-L-methionine = 2-methylsulfanyl-N(6)-dimethylallyladenosine(37) in tRNA + (sulfur carrier)-H + 5'-deoxyadenosine + L-methionine + A + S-adenosyl-L-homocysteine + 2 H(+)
- TsaB, tRNA A37 threonylcarbamoyladenosine modification protein TsaB (COG1214): A4V02_RS07260 (WP_068960838.1, 230 aa)
- TsaC, tRNA A37 threonylcarbamoyladenosine synthetase subunit TsaC/SUA5/YrdC (COG0009; EC 2.7.7.87): A4V02_RS09290 (WP_232321362.1, 197 aa), A4V02_RS09770 (WP_068961252.1, 207 aa)
  L-threonine + hydrogencarbonate + ATP = L-threonylcarbamoyladenylate + diphosphate + H2O
- TsaD, tRNA A37 threonylcarbamoyltransferase TsaD (COG0533; EC 2.3.1.234): A4V02_RS07770 (WP_068960919.1, 338 aa)
  L-threonylcarbamoyladenylate + adenosine(37) in tRNA = N(6)-L-threonylcarbamoyladenosine(37) in tRNA + AMP + H(+)
- TsaE, tRNA A37 threonylcarbamoyladenosine biosynthesis protein TsaE (COG0802): A4V02_RS09670 (WP_068961238.1, 145 aa)
- TcdA, tRNA A37 threonylcarbamoyladenosine dehydratase (COG1179): A4V02_RS11830 (WP_068961598.1, 242 aa)
- Bud32, tRNA A37 threonylcarbamoyltransferase component Bud32 (COG3642): A4V02_RS12015 (WP_068961631.1, 250 aa)
- TrmB, tRNA G46 N7-methylase TrmB (COG0220; EC 2.1.1.33): A4V02_RS13615 (WP_068961908.1, 252 aa)
  guanosine(46) in tRNA + S-adenosyl-L-methionine = N(7)-methylguanosine(46) in tRNA + S-adenosyl-L-homocysteine
- TrmD, tRNA G37 N-methylase TrmD (COG0336; EC 2.1.1.228): A4V02_RS11105 (WP_068961467.1, 229 aa)
  guanosine(37) in tRNA + S-adenosyl-L-methionine = N(1)-methylguanosine(37) in tRNA + S-adenosyl-L-homocysteine + H(+)
- MnmA, tRNA U34 2-thiouridine synthase MnmA/TrmU, contains the PP-loop ATPase domain (COG0482; EC 2.8.1.13): A4V02_RS08285 (WP_068961011.1, 359 aa)
  S-sulfanyl-L-cysteinyl-[protein] + uridine(34) in tRNA + AH2 + ATP = 2-thiouridine(34) in tRNA + L-cysteinyl-[protein] + A + AMP + diphosphate + H(+)
- MnmE, tRNA U34 5-carboxymethylaminomethyl modifying GTPase MnmE/TrmE (COG0486): A4V02_RS05470 (WP_068960566.1, 497 aa)
- MnmG, tRNA U34 5-carboxymethylaminomethyl modifying enzyme MnmG/GidA (COG0445): A4V02_RS11995 (WP_068961628.1, 625 aa)
- PcnB, tRNA nucleotidyltransferase/poly(A) polymerase (COG0617; EC 2.7.7.72): A4V02_RS10290 (WP_068961332.1, 474 aa)
  a tRNA precursor + 2 CTP + ATP = a tRNA with a 3' CCA end + 3 diphosphate
- QueA, S-adenosylmethionine:tRNA-ribosyltransferase-isomerase (queuine synthetase) (COG0809; EC 2.4.99.17): A4V02_RS08380 (WP_068961029.1, 350 aa), A4V02_RS11750 (WP_068961586.1, 408 aa)
  7-aminomethyl-7-carbaguanosine(34) in tRNA + S-adenosyl-L-methionine = epoxyqueuosine(34) in tRNA + adenine + L-methionine + 2 H(+)
- QueC, 7-cyano-7-deazaguanine synthase (queuosine biosynthesis) (COG0603; EC 6.3.4.20): A4V02_RS08850 (WP_068961100.1, 218 aa)
  7-carboxy-7-carbaguanine + NH4(+) + 2 ATP = 7-cyano-7-carbaguanine + 2 AMP + 2 diphosphate + 2 H(+)
- QueD, 6-pyruvoyl-tetrahydropterin synthase (COG0720; EC 4.1.2.50): A4V02_RS06915 (WP_068960790.1, 187 aa), A4V02_RS07360 (WP_068960853.1, 113 aa)
  7,8-dihydroneopterin 3'-triphosphate + H2O = 6-carboxy-5,6,7,8-tetrahydropterin + triphosphate + acetaldehyde + 2 H(+)
- QueE, 7-carboxy-7-deazaguanine synthase NrdG/QueE (COG0602; EC:4.3.99.3): A4V02_RS03195 (WP_232321450.1, 178 aa), A4V02_RS07355 (WP_232321333.1, 200 aa)
  6-carboxy-5,6,7,8-tetrahydropterin + H(+) = 7-carboxy-7-carbaguanine + NH4(+)
- QueFC, NADPH-dependent 7-cyano-7-deazaguanine reductase QueF, C-terminal domain (COG0780; EC 1.7.1.13): A4V02_RS11375 (WP_232321567.1, 149 aa)
  7-aminomethyl-7-carbaguanine + 2 NADP(+) = 7-cyano-7-carbaguanine + 2 NADPH + 3 H(+)
- QueG, Epoxyqueuosine reductase QueG (queuosine biosynthesis) (COG1600; EC 1.17.99.6): A4V02_RS12625 (WP_068961736.1, 315 aa)
  epoxyqueuosine(34) in tRNA + AH2 = queuosine(34) in tRNA + A + H2O
- Gcd14, tRNA A58 N-methylase Trm61 (COG2519; EC 2.1.1.220): A4V02_RS11925 (WP_068961614.1, 196 aa)
  adenosine(58) in tRNA + S-adenosyl-L-methionine = N(1)-methyladenosine(58) in tRNA + S-adenosyl-L-homocysteine + H(+)
- SpoU, tRNA G18 (ribose-2'-O)-methylase SpoU (COG0566; EC 2.1.1.34): A4V02_RS08085 (WP_068960977.1, 267 aa), A4V02_RS08190 (WP_068960994.1, 252 aa), A4V02_RS08250 (WP_068961004.1, 254 aa), A4V02_RS11665 (WP_068961570.1, 176 aa)
  guanosine(18) in tRNA + S-adenosyl-L-methionine = 2'-O-methylguanosine(18) in tRNA + S-adenosyl-L-homocysteine + H(+)
- TadA, tRNA(Arg) A34 adenosine deaminase TadA (COG0590; EC 3.5.4.33): A4V02_RS08340 (WP_068961021.1, 154 aa)
  adenosine(34) in tRNA + H2O + H(+) = inosine(34) in tRNA + NH4(+)
- RluF, tRNA(Tyr)-35 pseudouridylate synthase RluF (COG1187): A4V02_RS04200 (WP_068960341.1, 517 aa)
- Tgt, Queuine/archaeosine tRNA-ribosyltransferase (COG0343; EC 2.4.2.29): A4V02_RS00920 (WP_068959843.1, 376 aa)
  7-aminomethyl-7-carbaguanine + guanosine(34) in tRNA = 7-aminomethyl-7-carbaguanosine(34) in tRNA + guanine
- TilS, tRNA(Ile)-lysidine synthase TilS/MesJ or tRNA-C32 2-thiocytidine synthase TtcA (COG0037; EC 6.3.4.19;EC 2.8.1.-): A4V02_RS09450 (WP_068961204.1, 452 aa)
  cytidine(34) in tRNA(Ile2) + L-lysine + ATP = lysidine(34) in tRNA(Ile2) + AMP + diphosphate + H(+)
- Trm4, tRNA-C34 or C48 C5-methylase Trm4/Trm9 (COG0144; EC:2.1.1.229;EC 2.1.1.-): A4V02_RS10545 (WP_068961372.1, 460 aa)
  5-(carboxymethyl)uridine(34) in tRNA + S-adenosyl-L-methionine = 5-(2-methoxy-2-oxoethyl)uridine(34) in tRNA + S-adenosyl-L-homocysteine
- TrmA, tRNA/tmRNA/rRNA uracil-C5-methylase, TrmA/RlmC/RlmD family (COG2265; EC 2.1.1.35;EC 2.1.1.189;EC 2.1.1.190): A4V02_RS04355 (WP_068960369.1, 470 aa), A4V02_RS07425 (WP_068960864.1, 399 aa)
  uridine(54) in tRNA + S-adenosyl-L-methionine = 5-methyluridine(54) in tRNA + S-adenosyl-L-homocysteine + H(+); uridine(747) in 23S rRNA + S-adenosyl-L-methionine = 5-methyluridine(747) in 23S rRNA + S-adenosyl-L-homocysteine + H(+); uridine(1939) in 23S rRNA + S-adenosyl-L-methionine = 5-methyluridine(1939) in 23S rRNA + S-adenosyl-L-homocysteine + H(+)
- Dcm, tRNA-C38 C5-methylase DNMT2/TRDMT1 (COG0270; EC 2.1.1.204): A4V02_RS05520 (WP_068960576.1, 402 aa), A4V02_RS05525 (WP_068960577.1, 500 aa)
  cytidine(38) in tRNA + S-adenosyl-L-methionine = 5-methylcytidine(38) in tRNA + S-adenosyl-L-homocysteine + H(+)
- TapT, tRNA-U47 aminocarboxypropyltransferase TapT (COG1187; EC:2.5.1.25): A4V02_RS04200 (WP_068960341.1, 517 aa)
  a uridine in tRNA + S-adenosyl-L-methionine = a 3-[(3S)-3-amino-3-carboxypropyl]uridine in tRNA + S-methyl-5'-thioadenosine + H(+)
- TrmN6, tRNA1(Val) A37 N6-methylase TrmN6 (COG4123; EC 2.1.1.223): A4V02_RS08045 (WP_068960971.1, 239 aa)
  adenosine(37) in tRNA1(Val) + S-adenosyl-L-methionine = N(6)-methyladenosine(37) in tRNA1(Val) + S-adenosyl-L-homocysteine + H(+)
- TrmR, tRNA 5-hydroxyU34 O-methylase TrmR/YrrM (COG4122; EC 2.1.1.-): A4V02_RS10095 (WP_068961299.1, 214 aa)
- Trm14, tRNA-G6 N2-methylase Trm14 (COG0116; EC 2.1.1.256): A4V02_RS11195 (WP_068961484.1, 557 aa)
  guanosine(6) in tRNA + S-adenosyl-L-methionine = N(2)-methylguanosine(6) in tRNA + S-adenosyl-L-homocysteine + H(+)
- TruA, tRNA-U38,U39,U40 pseudouridine synthase TruA (COG0101; EC 5.4.99.12): A4V02_RS08525 (WP_084274052.1, 246 aa)
  uridine(38/39/40) in tRNA = pseudouridine(38/39/40) in tRNA
- TruB, tRNA-U55 pseudouridine synthase TruB (COG0130; EC 5.4.99.25): A4V02_RS08385 (WP_068961030.1, 239 aa)
  uridine(55) in tRNA = pseudouridine(55) in tRNA
- Tyw1, Wyosine [tRNA(Phe)-imidazoG37] synthetase (COG0731; EC 4.1.3.44): A4V02_RS11210 (WP_068961487.1, 259 aa)
  N(1)-methylguanosine(37) in tRNA(Phe) + pyruvate + S-adenosyl-L-methionine = 4-demethylwyosine(37) in tRNA(Phe) + 5'-deoxyadenosine + L-methionine + CO2 + H2O
Not found in this genome: MiaE (COG4445), Pcc1 (COG2892), Trm11 (COG1041), MnmC (COG4121), CCA1 (COG1746), Cgi121 (COG1617), Pus10 (COG1258), SEN2 (COG1676), SelU (COG2603), Tan1 (COG1818), Thg1 (COG4021), TiaS (COG1571), TmcA (COG1444), TmcAL (COG1323), Trl1 (COG5324), Trm5 (COG2520), Trm7 (COG0293), TrmFO (COG1206), TrmJ (COG0565), CmoB (COG0500), CmoM (COG2227), TrmK (COG2384), TrmL (COG0219), TrmO (COG1720), TrmY (COG1901), Trm1 (COG1867), Trm10 (COG2419), TruD (COG0585), Tyw3 (COG1590),  (COG2117)
